# Protein homeostasis > proteolysis > metallopeptidase activities > M10-class metalloprotease (Matrixin)

Organism: Citrus clementina
Source: MapMan bin assignment (PLAZA 5.0)

Genes assigned to this bin (9):
- Ciclev10013342m.g
- Ciclev10013597m.g
- Ciclev10017519m.g
- Ciclev10017926m.g
- LOC112095425 (uncharacterized LOC112095425)
- LOC18038093 (metalloendoproteinase 3-MMP)
- LOC18043426 (metalloendoproteinase 3-MMP)
- LOC18046572 (metalloendoproteinase 4-MMP)
- LOC18050195 (metalloendoproteinase 1-MMP)

Identifier: 19.4.5.3
Parent bin: Protein homeostasis > proteolysis > metallopeptidase activities
